Photosynthesis > photophosphorylation > photosystem II > PS-II complex > component PsbW
Pisum sativum, MapMan bin assignment (PLAZA 5.0)

Identifier: 1.1.1.2.11
Parent bin: Photosynthesis > photophosphorylation > photosystem II > PS-II complex

Genes assigned to this bin (3):
- Psat3g060160
- Psat3g060600
- Psat6g057600
